Organism: Chimaeribacter arupi. Proteins placed by automatic annotation (unreviewed entries).

Sub-pathway: 5-aminolevulinate from L-glutamyl-tRNA(Glu)
Step 1 of 2: glutamyl-tRNA reductase (EC 1.2.1.70). Genes: hemA (CYR34_05445, A0A2N5ERD7)
  (S)-4-amino-5-oxopentanoate + tRNA(Glu) + NADP(+) = L-glutamyl-tRNA(Glu) + NADPH + H(+) [RHEA:12344]
Step 2 of 2: glutamate-1-semialdehyde 2,1-aminomutase (EC 5.4.3.8). Genes: hemL (CYR34_15620, A0A2N5EKF5)
  (S)-4-amino-5-oxopentanoate = 5-aminolevulinate [RHEA:14265]

Sub-pathway: coproporphyrinogen-III from 5-aminolevulinate
Step 1 of 4: porphobilinogen synthase (EC 4.2.1.24). Genes: CYR34_19645 (A0A2N5EI52)
  2 5-aminolevulinate = porphobilinogen + 2 H2O + H(+) [RHEA:24064]
Step 2 of 4: hydroxymethylbilane synthase (EC 2.5.1.61). Genes: hemC (CYR34_18410, A0A2N5EIS6)
  4 porphobilinogen + H2O = hydroxymethylbilane + 4 NH4(+) [RHEA:13185]
Step 3 of 4: uroporphyrinogen-III synthase (EC 4.2.1.75). Genes: CYR34_18405 (A0A2N5EIS0)
  hydroxymethylbilane = uroporphyrinogen III + H2O [RHEA:18965]
Step 4 of 4: uroporphyrinogen decarboxylase (EC 4.1.1.37). Genes: hemE (CYR34_20540, A0A2N5EHJ2)
  uroporphyrinogen III + 4 H(+) = coproporphyrinogen III + 4 CO2 [RHEA:19865]

Sub-pathway: protoporphyrinogen-IX from coproporphyrinogen-III (AdoMet route)
Step 1 of 1: coproporphyrinogen dehydrogenase (EC 1.3.98.3). Genes: hemN (CYR34_14230, A0A2N5EL99)
  coproporphyrinogen III + 2 S-adenosyl-L-methionine = protoporphyrinogen IX + 2 5'-deoxyadenosine + 2 L-methionine + 2 CO2 [RHEA:15425]

Sub-pathway: protoporphyrinogen-IX from coproporphyrinogen-III (O2 route)
Step 1 of 1: coproporphyrinogen oxidase (EC 1.3.3.3). Genes: hemF (CYR34_20230, A0A2N5EHM6)
  coproporphyrinogen III + O2 + 2 H(+) = protoporphyrinogen IX + 2 CO2 + 2 H2O [RHEA:18257]

Sub-pathway: protoporphyrin-IX from protoporphyrinogen-IX
Step 1 of 1: protoporphyrinogen IX dehydrogenase (quinone) (EC 1.3.5.3). Genes: hemG (CYR34_19695, A0A2N5EI61)
  protoporphyrinogen IX + 3 a quinone = protoporphyrin IX + 3 a quinol [RHEA:65032]
  protoporphyrinogen IX + 3 a menaquinone = protoporphyrin IX + 3 a menaquinol [RHEA:27409]
  protoporphyrinogen IX + 3 a ubiquinone = protoporphyrin IX + 3 a ubiquinol [RHEA:63936]

Pathway: protoporphyrin-IX biosynthesis (porphyrin-containing compound metabolism) in Chimaeribacter arupi.
